AMP biosynthesis via salvage pathway in Quiscalus mexicanus

Class: Purine metabolism. Proteins placed by automatic annotation (unreviewed entries).

Sub-pathway: AMP from adenine
Step 1 of 1: adenine phosphoribosyltransferase (EC 2.4.2.7). Genes: Aprt (QUIMEX_R14057, A0A7L2FF96)
  AMP + diphosphate = 5-phospho-alpha-D-ribose 1-diphosphate + adenine [RHEA:16609]

Sub-pathway: AMP from adenosine
Step 1 of 1: adenosine kinase (EC 2.7.1.20). Genes: Adk (QUIMEX_R06652, A0A7L2FMD4)
  adenosine + ATP = AMP + ADP + H(+) [RHEA:20824]
